Organism: Fibrobacter succinogenes sub succinogenes S85, genome GCF_000024665.1 (Other_Bacteria); 1 of 3 orthologous groups of one pathway present.

- ThrC, Threonine synthase (COG0498; EC 4.2.3.1): FISUC_RS03620 (WP_014545492.1, 446 aa)
  O-phospho-L-homoserine + H2O = L-threonine + phosphate
Not found in this genome: ThrB (COG0083), SrkA (COG2334)

Pathway or system: Threonine biosynthesis.
